Pantothenate and CoA biosynthesis - Aotus nancymaae (Ma's night monkey)
KEGG pathway anan00770
Organism: Aotus nancymaae (Ma's night monkey) (Eukaryotes > Animals > Mammals > Primates)
Genes are placed on KEGG's reference pathway by orthology. The organism may not use every step.
Class: Metabolism > Metabolism of cofactors and vitamins

[Pyrimidine degradation, uracil => beta-alanine, thymine => 3-aminoisobutanoate (module M00046, complete in this genome)]
1. Uracil <=> 5,6-Dihydrouracil. 5,6-Dihydrouracil + NADP+ <=> Uracil + NADPH + H+ (R00978, EC 1.3.1.2). Catalysed by dihydropyrimidine dehydrogenase (NADP+): DPYD (105721408).
2. 5,6-Dihydrouracil => 3-Ureidopropionate. 5,6-Dihydrouracil + H2O <=> 3-Ureidopropionate (R02269, EC 3.5.2.2). Catalysed by dihydropyrimidinase: DPYS (105732671).
3. 3-Ureidopropionate => beta-Alanine. 3-Ureidopropionate + H2O <=> beta-Alanine + CO2 + Ammonia (R00905, EC 3.5.1.6). Catalysed by beta-ureidopropionase: UPB1 (105718466).
4. New starting compound: Thymine => (R)-5,6-Dihydrothymine. (R)-5,6-Dihydrothymine + NADP+ <=> Thymine + NADPH + H+ (R01415, EC 1.3.1.2). Catalysed by dihydropyrimidine dehydrogenase (NADP+): DPYD.
5. (R)-5,6-Dihydrothymine => (R)-3-Ureidoisobutyrate. (R)-5,6-Dihydrothymine + H2O <=> (R)-3-Ureidoisobutyrate (R03055, EC 3.5.2.2). Catalysed by dihydropyrimidinase: DPYS.
6. (R)-3-Ureidoisobutyrate => (R)-3-Amino-2-methylpropanoate. (R)-3-Ureidoisobutyrate + H2O <=> (R)-3-Amino-2-methylpropanoate + CO2 + Ammonia (R04666, EC 3.5.1.6). Catalysed by beta-ureidopropionase: UPB1.

[Further reactions]
- (R)-4'-Phosphopantothenoyl-L-cysteine => Pantetheine 4'-phosphate. (R)-4'-Phosphopantothenoyl-L-cysteine <=> Pantetheine 4'-phosphate + CO2 (R03269, EC 4.1.1.36). Catalysed by phosphopantothenoylcysteine decarboxylase: PPCDC (105720884).
- Pantetheine 4'-phosphate <=> Dephospho-CoA. ATP + Pantetheine 4'-phosphate <=> Diphosphate + Dephospho-CoA (R03035, EC 2.7.7.3). Catalysed by phosphopantetheine adenylyltransferase / dephospho-CoA kinase: COASY (105711252).
- L-Valine <=> 3-Methyl-2-oxobutanoic acid. L-Valine + 2-Oxoglutarate <=> 3-Methyl-2-oxobutanoic acid + L-Glutamate (R01214, EC 2.6.1.42). Catalysed by branched-chain amino acid aminotransferase: BCAT1 (105720557), BCAT2 (105722659).
- Pantothenate => D-4'-Phosphopantothenate. ATP + Pantothenate <=> ADP + D-4'-Phosphopantothenate (R03018, EC 2.7.1.33). Catalysed by type II pantothenate kinase: PANK1 (105718918), PANK2 (105719334), PANK3 (105723211).
- Dephospho-CoA => CoA. ATP + Dephospho-CoA <=> ADP + CoA (R00130, EC 2.7.1.24). Catalysed by phosphopantetheine adenylyltransferase / dephospho-CoA kinase: COASY.
- 3-Aminopropanal => beta-Alanine. 3-Aminopropanal + NAD+ + H2O <=> beta-Alanine + NADH + H+ (R00904, EC 1.2.1.3). Catalysed by aldehyde dehydrogenase (NAD+): ALDH2 (105728603), ALDH3A2 (105730705), ALDH1B1 (110566991).
- Pantetheine 4'-phosphate <=> Dephospho-CoA. Dephospho-CoA + H2O <=> Pantetheine 4'-phosphate + AMP (R03036, EC 3.6.1.9). Catalysed by ectonucleotide pyrophosphatase/phosphodiesterase family member 1/3: ENPP3 (105721307), ENPP1 (105732339).
- CoA + Apo-[acyl-carrier protein] => Acyl-carrier protein + Adenosine 3',5'-bisphosphate. CoA + Apo-[acyl-carrier protein] <=> Adenosine 3',5'-bisphosphate + Acyl-carrier protein (R01625, EC 2.7.8.-). Catalysed by 4'-phosphopantetheinyl transferase: AASDHPPT (105732378).
- Pantetheine => Pantetheine 4'-phosphate. ATP + Pantetheine <=> ADP + Pantetheine 4'-phosphate (R02971, EC 2.7.1.33). Catalysed by type II pantothenate kinase: PANK1, PANK2, PANK3.
- N-((R)-Pantothenoyl)-L-cysteine => (R)-4'-Phosphopantothenoyl-L-cysteine. ATP + N-((R)-Pantothenoyl)-L-cysteine <=> ADP + (R)-4'-Phosphopantothenoyl-L-cysteine (R04391, EC 2.7.1.33). Catalysed by type II pantothenate kinase: PANK1, PANK2, PANK3.

[Modules complete in this genome]
- Pyrimidine degradation, uracil => beta-alanine, thymine => 3-aminoisobutanoate (M00046)
